# Glyoxylate and dicarboxylate metabolism - Caulobacter inopinatus
KEGG pathway ciw00630
Organism: Caulobacter inopinatus (Prokaryotes > Bacteria > Alphaproteobacteria > Caulobacter)
Projected from a reference pathway through KEGG orthologs, so not all of it need apply to this organism.
Only part of this genome's gene assignments is listed here.
Class: Metabolism > Carbohydrate metabolism

[Reactions]
  L-erythro-3-Methylmalyl-CoA => Propanoyl-CoA + Glyoxylate. Propanoyl-CoA + Glyoxylate <=> L-erythro-3-Methylmalyl-CoA (R00934, EC 4.1.3.24). Catalysed by malyl-CoA/(S)-citramalyl-CoA lyase: ABOZ73_13520.
  Glyoxylate <=> L-Malyl-CoA. L-Malyl-CoA <=> Acetyl-CoA + Glyoxylate (R00473, EC 4.1.3.24). Catalysed by malyl-CoA/(S)-citramalyl-CoA lyase: ABOZ73_13520.
  (R)-Methylmalonyl-CoA <=> Succinyl-CoA (R00833, EC 5.4.99.2). Catalysed by methylmalonyl-CoA mutase: scpA (ABOZ73_01780).
  Glycine => L-Serine. 5,10-Methylenetetrahydrofolate + Glycine + H2O <=> Tetrahydrofolate + L-Serine (R00945, EC 2.1.2.1). Catalysed by glycine hydroxymethyltransferase: glyA (ABOZ73_18330).
  Glycine => Ammonia. Glycine + Tetrahydrofolate + NAD+ <=> 5,10-Methylenetetrahydrofolate + Ammonia + CO2 + NADH + H+ (R01221, EC 1.4.1.27). Catalysed by dihydrolipoyl dehydrogenase: lpdA (ABOZ73_12460), lpdA (ABOZ73_19140); glycine cleavage system T protein (aminomethyltransferase): gcvT (ABOZ73_05435).
  Acetyl-CoA + Oxaloacetate <=> Citrate. Citrate + CoA <=> Acetyl-CoA + H2O + Oxaloacetate (R00351, EC 2.3.3.1). Catalysed by citrate synthase: gltA (ABOZ73_19050).
  (S)-Malate <=> Oxaloacetate. (S)-Malate + NAD+ <=> Oxaloacetate + NADH + H+ (R00342, EC 1.1.1.37). Catalysed by malate dehydrogenase: mdh (ABOZ73_05485).
  L-Glutamate => L-Glutamine. ATP + L-Glutamate + Ammonia <=> ADP + Orthophosphate + L-Glutamine (R00253, EC 6.3.1.2). Catalysed by glutamine synthetase: glnA (ABOZ73_17540).
  Acetate => Acetyl-CoA. ATP + Acetate + CoA <=> AMP + Diphosphate + Acetyl-CoA (R00235, EC 6.2.1.1). Catalysed by acetyl-CoA synthetase: acs (ABOZ73_10715).
  N-Formylderivatives => Formate. 10-Formyltetrahydrofolate + H2O <=> Formate + Tetrahydrofolate (R00944, EC 3.5.1.10). Catalysed by formyltetrahydrofolate deformylase: purU (ABOZ73_09005).
